Organism: Companilactobacillus halodurans. Proteins placed by automatic annotation (unreviewed entries).

Member: tRNA-guanosine(34) preQ1 transglycosylase (EC 2.4.2.29). Genes: tgt (FHL05_03395, A0A5P0ZQT4)
  7-aminomethyl-7-carbaguanine + guanosine(34) in tRNA = 7-aminomethyl-7-carbaguanosine(34) in tRNA + guanine [RHEA:24104]
Member: S-adenosylmethionine:tRNA ribosyltransferase-isomerase (EC 2.4.99.17). Genes: queA (FHL05_03400, A0A5P0ZQM2)
  7-aminomethyl-7-carbaguanosine(34) in tRNA + S-adenosyl-L-methionine = epoxyqueuosine(34) in tRNA + adenine + L-methionine + 2 H(+) [RHEA:32155]

Pathway: tRNA-queuosine biosynthesis (trna modification) in Companilactobacillus halodurans.
